A KEGG organism pathway
Organism: Desulforamulus ferrireducens (Prokaryotes > Bacteria > Clostridia > Desulforamulus)
The steps and any description are KEGG's general ones. This genome's genes are matched to them by orthology.

Genes
- B0537_09335: DNA mismatch repair protein MutS [K03555]
- B0537_07680: endonuclease MutS2 [K07456]
- B0537_09320: DNA mismatch repair protein MutL [K03572]
- B0537_12185: DNA helicase PcrA [K03657; EC 5.6.2.4]
- B0537_05050: exodeoxyribonuclease VII large subunit [K03601; EC 3.1.11.6]
- B0537_05065: exodeoxyribonuclease VII small subunit [K03602; EC 3.1.11.6]
- B0537_04170: single-stranded-DNA-specific exonuclease RecJ [K07462; EC 3.1.-.-]
- B0537_00545: single-stranded DNA-binding protein [K03111]
- B0537_12030: DNA polymerase III subunit alpha [K02337; EC 2.7.7.7]
- polC (B0537_09740): PolC-type DNA polymerase III [K03763; EC 2.7.7.7]
- B0537_00665: DNA polymerase III subunit beta [K02338; EC 2.7.7.7]
- B0537_00990: DNA polymerase III subunit gamma/tau [K02343; EC 2.7.7.7]
- B0537_13035: DNA polymerase III subunit delta [K02340; EC 2.7.7.7]
- B0537_01085: DNA polymerase III subunit delta' [K02341; EC 2.7.7.7]
- B0537_12175: DNA ligase (NAD(+)) LigA [K01972; EC 6.5.1.2]
- B0537_03450: modification methylase [K06223; EC 2.1.1.72]
- B0537_03490: modification methylase [K06223; EC 2.1.1.72]

The pathway described above: Mismatch repair - Desulforamulus ferrireducens
KEGG pathway dfg03430
Class: Genetic Information Processing > Replication and repair
